Organism: Mycolicibacterium chubuense NBB4. Proteins placed by automatic annotation (unreviewed entries).

Member: cytochrome-c oxidase (EC 7.1.1.9). Genes: Mycch_1800 (I4BH33), Mycch_4951 (I4BQT6), Mycch_5304 (I4BRT1)
  4 Fe(II)-[cytochrome c] + O2 + 8 H(+)(in) = 4 Fe(III)-[cytochrome c] + 2 H2O + 4 H(+)(out) [RHEA:11436]

Pathway: oxidative phosphorylation (energy metabolism) in Mycolicibacterium chubuense NBB4.
